Organism: Amycolatopsis dendrobii. Proteins placed by automatic annotation (unreviewed entries).

Sub-pathway: ppGpp from GTP
Step 1 of 2: GTP diphosphokinase (EC 2.7.6.5). Genes: H4281_00150 (A0A7W3VR54)
  GTP + ATP = guanosine 3'-diphosphate 5'-triphosphate + AMP [RHEA:22088]

Pathway: ppGpp biosynthesis (purine metabolism) in Amycolatopsis dendrobii.
